Pathway: Biotin metabolism - Yersinia pestis CO92 (biovar Orientalis)
KEGG pathway ype00780
Organism: Yersinia pestis CO92 (biovar Orientalis) (Prokaryotes > Bacteria > Enterobacteria > Yersinia)
Derived from the reference map by orthology, which does not show that the pathway is active here.
Class: Metabolism > Metabolism of cofactors and vitamins

Biotin (vitamin H or vitamin B7) is the essential cofactor of biotin-dependent carboxylases, such as pyruvate carboxylase and acetyl-CoA carboxylase. Mammals cannot synthesize biotin, while in bacteria, fungi, and plants it is synthesized from pimelate thioester through different pathways. In E. coli and many organisms, pimelate thioester is derived from malonyl-ACP. The pathway starts with the methylation to malonyl-ACP methyl ester, followed by the fatty acid chain elongation cycle to form pimeloyl-ACP methyl ester, which is then demethylated to form pimeloyl-ACP. Pimeloyl-ACP is converted to biotin through the final four steps in the biotin bicyclic ring assembly, which are conserved among biotin-producing organisms. In B. subtilis, biotin is derived from pimeloyl-ACP formed by oxidative cleavage of long-chain acyl-ACPs. Some bacteria synthesize biotin from pimeloyl-CoA derived from pimelate. Biotin is covalently attached to biotin-dependent carboxylase by biotin protein ligase, also known as holocarboxylase synthase in mammals, to form an active holocarboxylase. After degradation of the biotinylated carboxylase into biocytin, it is further degraded by biotinidase to release free biotin, which is recycled in holocarboxylase synthesis. Biotin is catabolized by beta-oxidation of the valeric acid side chain or oxidation of sulfur in the heterocyclic ring.

Biotin biosynthesis, pimeloyl-ACP/CoA => biotin (module M00123, complete in this genome)
(1) Pimeloyl-[acyl-carrier protein] => 8-Amino-7-oxononanoate. Pimeloyl-[acyl-carrier protein] + L-Alanine <=> 8-Amino-7-oxononanoate + Acyl-carrier protein + CO2 (R10124, EC 2.3.1.47). Catalysed by 8-amino-7-oxononanoate synthase: bioF (YPO1152).
(2) New starting compound: Pimeloyl-CoA => 8-Amino-7-oxononanoate. Pimeloyl-CoA + L-Alanine <=> 8-Amino-7-oxononanoate + CoA + CO2 (R03210, EC 2.3.1.47). Catalysed by 8-amino-7-oxononanoate synthase: bioF.
(3) 8-Amino-7-oxononanoate => 7,8-Diaminononanoate. S-Adenosyl-L-methionine + 8-Amino-7-oxononanoate <=> S-Adenosyl-4-methylthio-2-oxobutanoate + 7,8-Diaminononanoate (R03231, EC 2.6.1.62). Catalysed by adenosylmethionine---8-amino-7-oxononanoate aminotransferase: bioA (YPO1150).
(4) 7,8-Diaminononanoate => Dethiobiotin. ATP + 7,8-Diaminononanoate + CO2 <=> ADP + Orthophosphate + Dethiobiotin (R03182, EC 6.3.3.3). Catalysed by dethiobiotin synthetase: bioD (YPO1154), bioD (YPO2269).
(5) Dethiobiotin => Biotin. Dethiobiotin + Sulfur donor + 2 S-Adenosyl-L-methionine + 2 e- + 2 H+ <=> Biotin + 2 L-Methionine + 2 5'-Deoxyadenosine (R01078, EC 2.8.1.6). Catalysed by biotin synthase: bioB (YPO1151).

Pimeloyl-ACP biosynthesis, BioC-BioH pathway, malonyl-ACP => pimeloyl-ACP (module M00572, partly present)
(1) Malonyl-[acyl-carrier protein] => Malonyl-[acp] methyl ester. S-Adenosyl-L-methionine + Malonyl-[acyl-carrier protein] <=> S-Adenosyl-L-homocysteine + Malonyl-[acp] methyl ester (R09543, EC 2.1.1.197). Catalysed by malonyl-CoA O-methyltransferase: bioC (YPO1153).
(2) Malonyl-[acp] methyl ester => 3-Ketoglutaryl-[acp] methyl ester. Malonyl-[acp] methyl ester + Malonyl-[acyl-carrier protein] <=> 3-Ketoglutaryl-[acp] methyl ester + CO2 + Acyl-carrier protein (R10115, EC 2.3.1.179, 2.3.1.41). Catalysed by 3-oxoacyl-[acyl-carrier-protein] synthase I: YPO1455, fabB (YPO2757); 3-oxoacyl-[acyl-carrier-protein] synthase II: fabF (YPO1601).
(3) 3-Ketoglutaryl-[acp] methyl ester => 3-Hydroxyglutaryl-[acp] methyl ester. 3-Ketoglutaryl-[acp] methyl ester + NADPH + H+ <=> 3-Hydroxyglutaryl-[acp] methyl ester + NADP+ (R10116, EC 1.1.1.100). Catalysed by 3-oxoacyl-[acyl-carrier protein] reductase: YPO1456, fabG (YPO1599).
(4) 3-Hydroxyglutaryl-[acp] methyl ester => Enoylglutaryl-[acp] methyl ester. 3-Hydroxyglutaryl-[acp] methyl ester <=> Enoylglutaryl-[acp] methyl ester + H2O (R10117, EC 4.2.1.59). Catalysed by 3-hydroxyacyl-[acyl-carrier-protein] dehydratase: YPO1454, fabZ (YPO1055).
(5) Enoylglutaryl-[acp] methyl ester => Glutaryl-[acp] methyl ester. Reaction R10118. No gene is listed for this step.
(6) Glutaryl-[acp] methyl ester => 3-Ketopimeloyl-[acp] methyl ester. Glutaryl-[acp] methyl ester + Malonyl-[acyl-carrier protein] <=> 3-Ketopimeloyl-[acp] methyl ester + CO2 + Acyl-carrier protein (R10119, EC 2.3.1.179, 2.3.1.41). Catalysed by 3-oxoacyl-[acyl-carrier-protein] synthase I: YPO1455, fabB; 3-oxoacyl-[acyl-carrier-protein] synthase II: fabF.
(7) 3-Ketopimeloyl-[acp] methyl ester => 3-Hydroxypimeloyl-[acp] methyl ester. 3-Ketopimeloyl-[acp] methyl ester + NADPH + H+ <=> 3-Hydroxypimeloyl-[acp] methyl ester + NADP+ (R10120, EC 1.1.1.100). Catalysed by 3-oxoacyl-[acyl-carrier protein] reductase: YPO1456, fabG.
(8) 3-Hydroxypimeloyl-[acp] methyl ester => Enoylpimeloyl-[acp] methyl ester. 3-Hydroxypimeloyl-[acp] methyl ester <=> Enoylpimeloyl-[acp] methyl ester + H2O (R10121, EC 4.2.1.59). Catalysed by 3-hydroxyacyl-[acyl-carrier-protein] dehydratase: YPO1454, fabZ.
(9) Enoylpimeloyl-[acp] methyl ester => Pimeloyl-[acyl-carrier protein] methyl ester. Reaction R10122. No gene is listed for this step.
(10) Pimeloyl-[acyl-carrier protein] methyl ester => Pimeloyl-[acyl-carrier protein]. Pimeloyl-[acyl-carrier protein] methyl ester + H2O <=> Pimeloyl-[acyl-carrier protein] + Methanol (R09725, EC 3.1.1.85). Catalysed by pimeloyl-[acyl-carrier protein] methyl ester esterase: bioH (YPO0129).

Further reactions
* 8-Amino-7-(carboxyamino)nonanoate => Dethiobiotin. 8-Amino-7-(carboxyamino)nonanoate + ATP <=> Dethiobiotin + ADP + Orthophosphate (R12934, EC 6.3.3.3). Catalysed by dethiobiotin synthetase: bioD.
* Biotin => Biotinyl-5'-AMP. ATP + Biotin <=> Diphosphate + Biotinyl-5'-AMP (R01074, EC 6.3.4.15). Catalysed by BirA family transcriptional regulator, biotin operon repressor / biotin---[acetyl-CoA-carboxylase] ligase: bioR (YPO3759).
* Biotinyl-5'-AMP => Holo-[carboxylase]. Biotinyl-5'-AMP + Apo-[carboxylase] <=> AMP + Holo-[carboxylase] (R05145, EC 6.3.4.15). Catalysed by BirA family transcriptional regulator, biotin operon repressor / biotin---[acetyl-CoA-carboxylase] ligase: bioR.
* Biotin sulfoxide => Biotin. Biotin sulfoxide + NADPH + H+ <=> Biotin + NADP+ + H2O (R10127, EC 1.-.-.-). Catalysed by biotin/methionine sulfoxide reductase: bisC (YPO0794).

Compounds on the reference map, across all species
L-Lysine; Urea; Biotin; 7,8-Diaminononanoate; Pimeloyl-CoA; 8-Amino-7-oxononanoate; Malonyl-[acyl-carrier protein]; Biotinyl-CoA; Dethiobiotin; Pimelate; Biocytin; Biotinyl-5'-AMP; Holo-[carboxylase]; Malonyl-[acp] methyl ester; Pimeloyl-[acyl-carrier protein]; Pimeloyl-[acyl-carrier protein] methyl ester; 3-Ketoglutaryl-[acp] methyl ester; 3-Hydroxyglutaryl-[acp] methyl ester; Enoylglutaryl-[acp] methyl ester; Glutaryl-[acp] methyl ester; 3-Ketopimeloyl-[acp] methyl ester; 3-Hydroxypimeloyl-[acp] methyl ester; Enoylpimeloyl-[acp] methyl ester; Bisnorbiotin; Tetranorbiotin; Biotin sulfoxide; Biotin sulfone; Long-chain acyl-[acyl-carrier protein]; 8-Amino-7-(carboxyamino)nonanoate

Modules complete in this genome
* Biotin biosynthesis, pimeloyl-ACP/CoA => biotin (M00123)

Related pathways
* Fatty acid biosynthesis; Lysine degradation
